Organism: Halopiger aswanensis. Proteins placed by automatic annotation (unreviewed entries).

Sub-pathway: D-ribose 5-phosphate from D-ribulose 5-phosphate (non-oxidative stage)
Step 1 of 1: ribose-5-phosphate isomerase (EC 5.3.1.6). Genes: rpiA (ATJ93_3344, A0A419WE91)
  aldehydo-D-ribose 5-phosphate = D-ribulose 5-phosphate [RHEA:14657]

Sub-pathway: D-ribulose 5-phosphate from D-glucose 6-phosphate (oxidative stage)
Step 1 of 3: glucose-6-phosphate dehydrogenase [NAD(P)(+)] (EC 1.1.1.363). Genes: ATJ93_2942 (A0A3R7DBG3)
  D-glucose 6-phosphate + NAD(+) = 6-phospho-D-glucono-1,5-lactone + NADH + H(+) [RHEA:38215]

Not placed at a step:
Member: phosphogluconate dehydrogenase (NAD(+)-dependent, decarboxylating) (EC 1.1.1.343). Genes: ATJ93_2669 (A0A419WK66)
  6-phospho-D-gluconate + NAD(+) = D-ribulose 5-phosphate + CO2 + NADH [RHEA:33023]

Pathway: pentose phosphate pathway (carbohydrate degradation) in Halopiger aswanensis.
